Parkinson disease - Sarcophilus harrisii (Tasmanian devil)
KEGG pathway shr05012
Organism: Sarcophilus harrisii (Tasmanian devil) (Eukaryotes > Animals > Mammals > other Metatheria)
Derived from the reference map by orthology, which does not show that the pathway is active here.
Class: Human Diseases > Neurodegenerative disease

## Interactions and regulation (reference wiring, genes placed by orthology)
UBA1/UBA7 binds UBA52/RPS27A/100933931 [UBB_C].
PRKN has lost its interaction with UBE2L3/UBE2L6, the complex of PSMA6 group (PSMA6, PSMA2, PSMA4, PSMA7, PSMA8, PSMA5, PSMA1, PSMA3, PSMB6, PSMB7, PSMB3, PSMB2, PSMB5, PSMB1, PSMB4) + PSMC2 group (PSMC2, PSMC1, PSMC4, PSMC6, PSMC3, PSMC5, PSMD2, PSMD1, PSMD3, PSMD9, PSMD11, PSMD6, PSMD7, PSMD13, PSMD4, PSMD14, PSMD8, ADRM1, SEM1), GPR37, SEPTIN5 and SNCAIP.
UBE2L3/UBE2L6 binds UBA52/RPS27A/100933931 [UBB_C].
UBA52/RPS27A/100933931 [UBB_C] binds UBA52/RPS27A/100933931 [UBB_C].
3',5'-Cyclic AMP activates PRKACA group (PRKACA, PRKACB, 100913731 [PKA], 100929360 [PKA]).
Adenosine activates ADORA2A.
ADORA2A activates GNAL/GNAS.
Calcium cation activates CALM2 group (CALM2, CALML4, CALM1, CALM3, 105750699 [CALM], 116419081 [CALM], 116423459 [CALM], 116423460 [CALM]).
CALM2 group activates CAMK2D group (CAMK2D, CAMK2G, CAMK2B, CAMK2A).
CAMK2D group activates MAPT by phosphorylation.
PRKN activates PLCG1.
PLCG1 activates D-myo-Inositol 1,4,5-trisphosphate and Diacylglycerol.
D-myo-Inositol 1,4,5-trisphosphate activates ITPR1/ITPR2/ITPR3.
ITPR1/ITPR2/ITPR3 activates Calcium cation.
HSPA5 inhibits ATF6, ERN1 and EIF2AK3.
ATF6 induces expression of DDIT3.
EIF2AK3 activates EIF2S1.
EIF2S1 activates ATF4.
ATF4 induces expression of DDIT3.
ERN1 activates XBP1.
PRKN has lost its interaction with MAOA/100919856 [MAO].
Dopamine has lost its interaction with DRD2 and DRD1.
DRD2 has lost its interaction with GNAI2/GNAI1/GNAI3.
DRD1 has lost its interaction with GNAL/GNAS.
3',5'-Cyclic AMP has lost its interaction with PRKACA group.
Rotenone inhibits ND1 group (ND1, ND2, ND3, ND4, ND4L, ND5, ND6, NDUFV1, NDUFV2, NDUFA1, NDUFA2, COXFA4L2, COXFA4, NDUFA5, NDUFA6, NDUFA7, NDUFA8, NDUFA9, NDUFA10, NDUFAB1, NDUFA11, NDUFA12, NDUFA13, NDUFB1, NDUFB2, NDUFB3, NDUFB4, NDUFB5, NDUFB6, NDUFB7, NDUFB8, NDUFB9, NDUFB10, NDUFB11, NDUFS1, NDUFS2, NDUFS3, NDUFS4, NDUFS5, NDUFS6, NDUFS7, NDUFS8, NDUFC1, NDUFC2, 100919401 [NDUFV3], 100919666 [NDUFV3]).
Manganese inhibits SDHA group (SDHA, SDHB, SDHC, SDHD).
1-Methyl-4-phenylpyridinium inhibits ND1 group.
PINK1 inhibits ND1 group.
Calcium cation activates VDAC1 group (VDAC1, SLC25A4, SLC25A31, SLC25A6, PPIF, VDAC2, VDAC3).
VDAC1 group activates 100919671 [CYC]/111721251 [CYC].
100919671 [CYC]/111721251 [CYC] activates CASP9.
CASP9 activates CASP3/100922757 [CASP3].
TRAP1 inhibits 100919671 [CYC]/111721251 [CYC].
PINK1 has lost its interaction with HTRA2.
HTRA2 inhibits 100919671 [CYC]/111721251 [CYC].
APAF1 activates CASP9.
Maneb inhibits CYTB group (CYTB, 100920165 [UQCRFS1], 100923048 [CYC1], 100919227 [QCR1], 100935369 [QCR2], 100933846 [QCR6], 100928777 [QCR7], 100934825 [QCR8], 100933375 [QCR9], 100931111 [QCR10]).
PINK1 has lost its interaction with PRKN.
PRKN has lost its interaction with MFN1/MFN2.
PARK7 has lost its interaction with BCL2L1.
TUBA1C group (TUBA1C, TUBA8, 100914278 [TUBA], 100920490 [TUBA], 100920562 [TUBA], 100923223 [TUBA], 100932522 [TUBA], 100932786 [TUBA], 105750812 [TUBA], 116420883 [TUBA]) binds TUBB group (TUBB, TUBB4B, TUBB4A, TUBB1, TUBB6, TUBB3, 100913653 [TUBB], 100934059 [TUBB]).
Reactive oxygen species inhibits KEAP1 and TXN2.
TXN2 inhibits the complex of DAXX + MAP3K5.
The complex of DAXX + MAP3K5 activates MAPK9/MAPK10/MAPK8.
KEAP1 inhibits NFE2L2.
NFE2L2 induces expression of TXN2.
DAXX has lost its interaction with PARK7 and TP53.
PARK7 has lost its interaction with the complex of DAXX + MAP3K5, NFE2L2 and TP53.
TP53 induces expression of DUSP1.

## Genes
ADORA2A (116420902): adenosine receptor A2a [K04266]
GNAL (100931638): guanine nucleotide-binding protein G(olf) subunit alpha [K04633]
GNAS (100930666): guanine nucleotide-binding protein G(s) subunit alpha [K04632]
DRD2 (100915321): D(2) dopamine receptor [K04145]
GNAI2 (100914706): guanine nucleotide-binding protein G(i) subunit alpha-2 [K04630]
GNAI1 (100916740): guanine nucleotide-binding protein G(i) subunit alpha-1 isoform X1 [K04630]
GNAI3 (100928725): guanine nucleotide-binding protein G(i) subunit alpha [K04630]
100913731: cAMP-dependent protein kinase catalytic subunit alpha-like [K04345; EC 2.7.11.11]
PRKACA (100915481): cAMP-dependent protein kinase catalytic subunit alpha [K04345; EC 2.7.11.11]
100929360: cAMP-dependent protein kinase catalytic subunit alpha [K04345; EC 2.7.11.11]
PRKACB (100934183): cAMP-dependent protein kinase catalytic subunit beta isoform X2 [K04345; EC 2.7.11.11]
DRD1 (100928335): D(1A) dopamine receptor [K04144]
UBA1 (100920292): ubiquitin-like modifier-activating enzyme 1 isoform X1 [K03178; EC 6.2.1.45]
UBA7 (100934851): ubiquitin-like modifier-activating enzyme 7 isoform X1 [K10698; EC 6.2.1.45]
UBA52 (100933021): ubiquitin-60S ribosomal protein L40 [K02927]
RPS27A (100913470): ubiquitin-40S ribosomal protein S27a [K02977]
100933931: LOW QUALITY PROTEIN: polyubiquitin-C [K08770]
UBE2L3 (100920965): ubiquitin-conjugating enzyme E2 L3 isoform X1 [K04552; EC 2.3.2.23]
UBE2L6 (100929865): ubiquitin/ISG15-conjugating enzyme E2 L6 [K04553; EC 2.3.2.23]
UBE2J2 (100916197): ubiquitin-conjugating enzyme E2 J2 [K04554; EC 2.3.2.23]
UBE2J1 (100922829): ubiquitin-conjugating enzyme E2 J1 isoform X1 [K10578; EC 2.3.2.23]
UBE2G2 (116423512): ubiquitin-conjugating enzyme E2 G2 isoform X1 [K04555; EC 2.3.2.23]
100915370: ubiquitin-conjugating enzyme E2 G1 [K10575; EC 2.3.2.23]
UBE2G1 (100931049): ubiquitin-conjugating enzyme E2 G1 [K10575; EC 2.3.2.23]
PRKN (100928463): E3 ubiquitin-protein ligase parkin isoform X1 [K04556; EC 2.3.2.31]
GPR37 (100927437): prosaposin receptor GPR37 [K04243]
SEPTIN5 (100921848): septin-5 isoform X1 [K04557]
SNCAIP (100920103): synphilin-1 isoform X1 [K04558]
PSMA6 (100917209): proteasome subunit alpha type-6 isoform X1 [K02730; EC 3.4.25.1]
PSMA2 (100930249): proteasome subunit alpha type-2 [K02726; EC 3.4.25.1]
PSMA4 (100921548): proteasome subunit alpha type-4 [K02728; EC 3.4.25.1]
PSMA7 (100923039): proteasome subunit alpha type-7 [K02731; EC 3.4.25.1]
PSMA8 (100929199): proteasome subunit alpha-type 8 isoform X1 [K02731; EC 3.4.25.1]
PSMA5 (100921704): proteasome subunit alpha type-5 [K02729; EC 3.4.25.1]
PSMA1 (100934809): proteasome subunit alpha type-1 [K02725; EC 3.4.25.1]
PSMA3 (100925826): proteasome subunit alpha type-3 isoform X1 [K02727; EC 3.4.25.1]
PSMB6 (100934267): proteasome subunit beta type-6 [K02738; EC 3.4.25.1]
PSMB7 (100915465): proteasome subunit beta type-7 [K02739; EC 3.4.25.1]
PSMB3 (100918897): proteasome subunit beta type-3 [K02735; EC 3.4.25.1]
PSMB2 (100924826): proteasome subunit beta type-2 [K02734; EC 3.4.25.1]
PSMB5 (100924260): proteasome subunit beta type-5 [K02737; EC 3.4.25.1]
PSMB1 (100915095): proteasome subunit beta type-1 [K02732; EC 3.4.25.1]
PSMB4 (100921265): proteasome subunit beta type-4 [K02736; EC 3.4.25.1]
PSMC2 (100920574): 26S proteasome regulatory subunit 7 isoform X1 [K03061]
PSMC1 (100932408): 26S proteasome regulatory subunit 4 [K03062]
PSMC4 (100921684): 26S proteasome regulatory subunit 6B [K03063]
PSMC6 (100923300): 26S proteasome regulatory subunit 10B [K03064]
PSMC3 (100917535): 26S proteasome regulatory subunit 6A [K03065]
PSMC5 (100922728): 26S proteasome regulatory subunit 8 isoform X1 [K03066]
PSMD2 (100931153): 26S proteasome non-ATPase regulatory subunit 2 isoform X1 [K03028]
PSMD1 (100926409): 26S proteasome non-ATPase regulatory subunit 1 [K03032]
PSMD3 (100925706): 26S proteasome non-ATPase regulatory subunit 3 [K03033]
PSMD9 (100924888): 26S proteasome non-ATPase regulatory subunit 9 [K06693]
PSMD11 (100920479): 26S proteasome non-ATPase regulatory subunit 11 isoform X1 [K03036]
PSMD6 (100927917): LOW QUALITY PROTEIN: 26S proteasome non-ATPase regulatory subunit 6 [K03037]
PSMD7 (100923392): 26S proteasome non-ATPase regulatory subunit 7 [K03038]
PSMD13 (100923814): 26S proteasome non-ATPase regulatory subunit 13 [K03039]
PSMD4 (100920478): 26S proteasome non-ATPase regulatory subunit 4 isoform X2 [K03029]
PSMD14 (100933723): 26S proteasome non-ATPase regulatory subunit 14 isoform X2 [K03030]
PSMD8 (100915675): 26S proteasome non-ATPase regulatory subunit 8 [K03031]
ADRM1 (100921743): proteasomal ubiquitin receptor ADRM1 isoform X2 [K06691]
SEM1 (100919883): 26S proteasome complex subunit SEM1 [K10881]
UCHL1 (100918150): ubiquitin carboxyl-terminal hydrolase isozyme L1 [K05611; EC 3.4.19.12]
CALM2 (100920429): calmodulin-2 [K02183]
CALML4 (100925046): calmodulin-like protein 4 [K02183]
CALM1 (100929017): calmodulin-1 isoform X2 [K02183]
CALM3 (100935134): calmodulin-3 isoform X1 [K02183]
105750699: calmodulin-A [K02183]
116419081: calmodulin [K02183]
116423459: calmodulin-like [K02183]
116423460: calmodulin-like [K02183]
CAMK2D (100913975): calcium/calmodulin-dependent protein kinase type II subunit delta isoform X1 [K04515; EC 2.7.11.17]
CAMK2G (100916233): calcium/calmodulin-dependent protein kinase type II subunit gamma isoform X1 [K04515; EC 2.7.11.17]
CAMK2B (100918427): calcium/calmodulin-dependent protein kinase type II subunit beta isoform X1 [K04515; EC 2.7.11.17]
CAMK2A (100934917): calcium/calmodulin-dependent protein kinase type II subunit alpha isoform X1 [K04515; EC 2.7.11.17]
MAPT (100920214): microtubule-associated protein tau isoform X10 [K04380]
RYR3 (100919981): ryanodine receptor 3 isoform X1 [K04963]
ITPR1 (100918532): inositol 1,4,5-trisphosphate receptor type 1 isoform X7 [K04958]
ITPR2 (100921270): inositol 1,4,5-trisphosphate receptor type 2 [K04959]
ITPR3 (100916996): inositol 1,4,5-trisphosphate receptor type 3 isoform X2 [K04960]
PLCG1 (100923119): 1-phosphatidylinositol 4,5-bisphosphate phosphodiesterase gamma-1 isoform X1 [K01116; EC 3.1.4.11]
HSPA5 (100923558): endoplasmic reticulum chaperone BiP [K09490; EC 5.6.1.10]
ATF6 (100925183): cyclic AMP-dependent transcription factor ATF-6 alpha isoform X1 [K09054]
DDIT3 (100931338): DNA damage-inducible transcript 3 protein [K04452]
ERN1 (100935398): serine/threonine-protein kinase/endoribonuclease IRE1 [K08852; EC 2.7.11.1, 3.1.26.-]
XBP1 (100933113): LOW QUALITY PROTEIN: X-box-binding protein 1 [K09027]
EIF2AK3 (100915385): eukaryotic translation initiation factor 2-alpha kinase 3 isoform X1 [K08860; EC 2.7.11.1]
EIF2S1 (100921025): eukaryotic translation initiation factor 2 subunit 1 [K03237]
ATF4 (100913697): cyclic AMP-dependent transcription factor ATF-4 [K04374]
100919856: amine oxidase [flavin-containing] B isoform X1 [K00274; EC 1.4.3.4]
MAOA (100920121): amine oxidase [flavin-containing] A isoform X1 [K00274; EC 1.4.3.4]
SLC6A3 (100914957): sodium-dependent dopamine transporter [K05036]
SLC18A2 (100916325): synaptic vesicular amine transporter [K08155]
SLC18A1 (100933876): chromaffin granule amine transporter [K08155]
SLC11A2 (100927191): natural resistance-associated macrophage protein 2 [K21398]
SLC39A2 (100915194): zinc transporter ZIP2 isoform X1 [K14709]
SLC39A1 (100916028): zinc transporter ZIP1 [K14709]
SLC39A3 (100921226): zinc transporter ZIP3 [K14709]
100928430: zinc transporter ZIP4 [K14710]
SLC39A5 (100923277): zinc transporter ZIP5 [K14711]
SLC39A6 (100927651): zinc transporter ZIP6 isoform X1 [K14712]
SLC39A7 (100934269): zinc transporter SLC39A7 [K14713]
SLC39A8 (100917883): zinc transporter ZIP8 [K14714]
SLC39A9 (100926003): zinc transporter ZIP9 isoform X2 [K14715]
SLC39A10 (100915759): zinc transporter ZIP10 [K14716]
SLC39A11 (100925883): zinc transporter ZIP11 isoform X1 [K14717]
SLC39A12 (100930899): zinc transporter ZIP12 isoform X1 [K14718]
SLC39A13 (100917280): zinc transporter ZIP13 isoform X1 [K14719]
SLC39A14 (100915037): zinc transporter ZIP14 [K14720]
ND1 (13826446): NADH dehydrogenase subunit 1 [K03878; EC 7.1.1.2]
ND2 (13826439): NADH dehydrogenase subunit 2 [K03879; EC 7.1.1.2]
ND3 (13826438): NADH dehydrogenase subunit 3 [K03880; EC 7.1.1.2]
ND4 (13826443): NADH dehydrogenase subunit 4 [K03881; EC 7.1.1.2]
ND4L (13826441): NADH dehydrogenase subunit 4L [K03882; EC 7.1.1.2]
ND5 (13826442): NADH dehydrogenase subunit 5 [K03883; EC 7.1.1.2]
ND6 (13826444): NADH dehydrogenase subunit 6 [K03884; EC 7.1.1.2]
NDUFV1 (100934645): NADH dehydrogenase [ubiquinone] flavoprotein 1, mitochondrial [K03942; EC 7.1.1.2]
NDUFV2 (100928428): LOW QUALITY PROTEIN: NADH dehydrogenase [ubiquinone] flavoprotein 2, mitochondrial [K03943; EC 7.1.1.2]
100919401: LOW QUALITY PROTEIN: uncharacterized protein LOC100919401 [K03944]
100919666: uncharacterized protein LOC100919666 [K03944]
NDUFA1 (100933088): NADH dehydrogenase [ubiquinone] 1 alpha subcomplex subunit 1 [K03945]
NDUFA2 (100929783): NADH dehydrogenase [ubiquinone] 1 alpha subcomplex subunit 2 [K03946]
COXFA4L2 (100929856): NADH dehydrogenase [ubiquinone] 1 alpha subcomplex subunit 4-like 2 [K03948]
COXFA4 (116419640): cytochrome c oxidase subunit NDUFA4 [K03948]
NDUFA5 (100924322): NADH dehydrogenase [ubiquinone] 1 alpha subcomplex subunit 5 isoform X1 [K03949]
NDUFA6 (100919967): NADH dehydrogenase [ubiquinone] 1 alpha subcomplex subunit 6 [K03950]
NDUFA7 (100918785): NADH dehydrogenase [ubiquinone] 1 alpha subcomplex subunit 7 [K03951]
NDUFA8 (100913375): NADH dehydrogenase [ubiquinone] 1 alpha subcomplex subunit 8 [K03952]
NDUFA9 (100933750): NADH dehydrogenase [ubiquinone] 1 alpha subcomplex subunit 9, mitochondrial [K03953]
NDUFA10 (100915617): NADH dehydrogenase [ubiquinone] 1 alpha subcomplex subunit 10, mitochondrial [K03954]
NDUFAB1 (100924549): acyl carrier protein, mitochondrial [K03955]
NDUFA11 (100927317): NADH dehydrogenase [ubiquinone] 1 alpha subcomplex subunit 11 [K03956]
NDUFA12 (100927182): NADH dehydrogenase [ubiquinone] 1 alpha subcomplex subunit 12 [K11352]
NDUFA13 (100922703): NADH dehydrogenase [ubiquinone] 1 alpha subcomplex subunit 13 [K11353]
NDUFB1 (100922855): NADH dehydrogenase [ubiquinone] 1 beta subcomplex subunit 1 [K03957]
NDUFB2 (100930539): NADH dehydrogenase [ubiquinone] 1 beta subcomplex subunit 2, mitochondrial [K03958]
NDUFB3 (100927339): NADH dehydrogenase [ubiquinone] 1 beta subcomplex subunit 3 [K03959]
NDUFB4 (100918876): NADH dehydrogenase [ubiquinone] 1 beta subcomplex subunit 4 [K03960]
NDUFB5 (100934778): NADH dehydrogenase [ubiquinone] 1 beta subcomplex subunit 5, mitochondrial [K03961]
NDUFB6 (111719323): NADH dehydrogenase [ubiquinone] 1 beta subcomplex subunit 6 [K03962]
NDUFB7 (100913747): NADH dehydrogenase [ubiquinone] 1 beta subcomplex subunit 7 [K03963]
NDUFB8 (100926601): NADH dehydrogenase [ubiquinone] 1 beta subcomplex subunit 8, mitochondrial [K03964]
NDUFB9 (116420693): NADH dehydrogenase [ubiquinone] 1 beta subcomplex subunit 9 [K03965]
NDUFB10 (100917145): NADH dehydrogenase [ubiquinone] 1 beta subcomplex subunit 10 [K03966]
NDUFB11 (100915928): NADH dehydrogenase [ubiquinone] 1 beta subcomplex subunit 11, mitochondrial [K11351]
NDUFS1 (100914378): NADH-ubiquinone oxidoreductase 75 kDa subunit, mitochondrial [K03934; EC 7.1.1.2]
NDUFS2 (100922998): NADH dehydrogenase [ubiquinone] iron-sulfur protein 2, mitochondrial [K03935; EC 7.1.1.2]
NDUFS3 (111721451): NADH dehydrogenase [ubiquinone] iron-sulfur protein 3, mitochondrial [K03936; EC 7.1.1.2]
NDUFS4 (100930936): NADH dehydrogenase [ubiquinone] iron-sulfur protein 4, mitochondrial [K03937]
NDUFS5 (100932609): NADH dehydrogenase [ubiquinone] iron-sulfur protein 5 [K03938]
NDUFS6 (100933792): NADH dehydrogenase [ubiquinone] iron-sulfur protein 6, mitochondrial [K03939]
NDUFS7 (100922533): NADH dehydrogenase [ubiquinone] iron-sulfur protein 7, mitochondrial [K03940; EC 7.1.1.2]
NDUFS8 (100918238): NADH dehydrogenase [ubiquinone] iron-sulfur protein 8, mitochondrial [K03941; EC 7.1.1.2]
NDUFC1 (100929004): NADH dehydrogenase [ubiquinone] 1 subunit C1, mitochondrial [K03967]
NDUFC2 (100928800): LOW QUALITY PROTEIN: NADH dehydrogenase [ubiquinone] 1 subunit C2 [K03968]
SDHA (100931806): succinate dehydrogenase [ubiquinone] flavoprotein subunit, mitochondrial [K00234; EC 1.3.5.1]
SDHB (100924299): succinate dehydrogenase [ubiquinone] iron-sulfur subunit, mitochondrial [K00235; EC 1.3.5.1]
SDHC (100918297): succinate dehydrogenase cytochrome b560 subunit, mitochondrial [K00236]
SDHD (100916627): succinate dehydrogenase [ubiquinone] cytochrome b small subunit, mitochondrial [K00237]
100920165: cytochrome b-c1 complex subunit Rieske, mitochondrial [K00411; EC 7.1.1.8]
CYTB (13826445): cytochrome b [K00412]
100923048: cytochrome c1, heme protein, mitochondrial [K00413]
100919227: cytochrome b-c1 complex subunit 1, mitochondrial [K00414]
100935369: cytochrome b-c1 complex subunit 2, mitochondrial [K00415]
100933846: cytochrome b-c1 complex subunit 6, mitochondrial [K00416]
100928777: cytochrome b-c1 complex subunit 7 [K00417]
100934825: cytochrome b-c1 complex subunit 8 [K00418]
100933375: cytochrome b-c1 complex subunit 9 [K00419]
100931111: cytochrome b-c1 complex subunit 10 [K00420]
COX3 (13826436): cytochrome c oxidase subunit III [K02262]
COX1 (13826440): cytochrome c oxidase subunit I [K02256; EC 7.1.1.9]
COX2 (13826435): cytochrome c oxidase subunit II [K02261]
100922691: cytochrome c oxidase subunit 4 isoform 2, mitochondrial isoform X5 [K02263]
100924710: cytochrome c oxidase subunit 4 isoform 1, mitochondrial isoform X1 [K02263]
100928744: cytochrome c oxidase subunit 5A, mitochondrial [K02264]
100919989: cytochrome c oxidase subunit 5B, mitochondrial [K02265]
100918528: cytochrome c oxidase subunit 6A2, mitochondrial [K02266]
111719270: cytochrome c oxidase subunit 6A1, mitochondrial [K02266]
100922461: cytochrome c oxidase subunit 6B1 [K02267]
100934493: cytochrome c oxidase subunit 6C [K02268]
100921435: cytochrome c oxidase subunit 7A2, mitochondrial [K02270]
100922983: cytochrome c oxidase subunit 7A1, mitochondrial-like [K02270]
COX7A2L (100928083): cytochrome c oxidase subunit 7A-related protein, mitochondrial [K02270]
100930775: cytochrome c oxidase subunit 7A1, mitochondrial [K02270]
100932664: cytochrome c oxidase subunit 7B, mitochondrial isoform X1 [K02271]
100933884: cytochrome c oxidase subunit 7C, mitochondrial [K02272]
ATP5F1A (100932575): ATP synthase subunit alpha, mitochondrial [K02132]
ATP5F1B (100921543): ATP synthase subunit beta, mitochondrial [K02133; EC 7.1.2.2]
ATP5F1C (100920745): ATP synthase subunit gamma, mitochondrial isoform X1 [K02136]
ATP5F1D (100934419): ATP synthase subunit delta, mitochondrial [K02134]
ATP5F1E (100930145): LOW QUALITY PROTEIN: ATP synthase subunit epsilon, mitochondrial [K02135]
ATP6 (13826434): ATP synthase F0 subunit 6 [K02126]
ATP5PB (100916300): ATP synthase F(0) complex subunit B1, mitochondrial [K02127]
ATP5MC2 (100914229): ATP synthase F(0) complex subunit C2, mitochondrial isoform X2 [K02128]
ATP5MC1 (100915508): ATP synthase F(0) complex subunit C1, mitochondrial [K02128]
ATP5MC3 (100926225): ATP synthase F(0) complex subunit C3, mitochondrial [K02128]
ATP5PD (100930357): ATP synthase subunit d, mitochondrial [K02138]
ATP5PO (100923940): ATP synthase subunit O, mitochondrial [K02137]
ATP5PF (100931914): ATP synthase-coupling factor 6, mitochondrial [K02131]
ATP8 (13826437): ATP synthase F0 subunit 8 [K02125]
PINK1 (100928885): serine/threonine-protein kinase PINK1, mitochondrial [K05688; EC 2.7.11.1]
MCU (100913360): calcium uniporter protein, mitochondrial [K20858]
LRRK2 (100914746): leucine-rich repeat serine/threonine-protein kinase 2 isoform X1 [K08844; EC 2.7.11.1]
HTRA2 (100923981): serine protease HTRA2, mitochondrial [K08669; EC 3.4.21.108]
TRAP1 (100931379): heat shock protein 75 kDa, mitochondrial [K09488]
VDAC1 (100927813): voltage-dependent anion-selective channel protein 1 [K05862]
VDAC2 (100920408): voltage-dependent anion-selective channel protein 2 [K15040]
VDAC3 (100923123): voltage-dependent anion-selective channel protein 3 isoform X2 [K15041]
SLC25A4 (100920060): ADP/ATP translocase 1 [K05863]
SLC25A31 (100929945): ADP/ATP translocase 4 [K05863]
SLC25A6 (116422319): ADP/ATP translocase 3 [K05863]
PPIF (100925120): peptidyl-prolyl cis-trans isomerase F, mitochondrial [K09565; EC 5.2.1.8]
100919671: cytochrome c 2 [K08738]
111721251: cytochrome c [K08738]
APAF1 (100932636): apoptotic protease-activating factor 1 isoform X1 [K02084]
CASP9 (100931481): caspase-9 [K04399; EC 3.4.22.62]
CASP3 (100922500): caspase-3 [K02187; EC 3.4.22.56]
100922757: caspase-3-like [K02187; EC 3.4.22.56]
PARK7 (100923337): protein/nucleic acid deglycase DJ-1 [K05687; EC 3.5.1.124]
BCL2L1 (100915548): bcl-2-like protein 1 isoform X1 [K04570]
MFN1 (100932357): mitofusin-1 [K21356; EC 3.6.5.-]
MFN2 (100915154): mitofusin-2 [K06030; EC 3.6.5.-]
KIF5B (100916485): kinesin-1 heavy chain isoform X1 [K10396; EC 5.6.1.3]
KIF5C (100921508): kinesin heavy chain isoform X1 [K10396; EC 5.6.1.3]
KIF5A (100931867): kinesin heavy chain isoform X3 [K10396; EC 5.6.1.3]
KLC2 (100924072): kinesin light chain 2 [K10407]
KLC1 (100924347): kinesin light chain 1 isoform X1 [K10407]
KLC4 (100925884): kinesin light chain 4 isoform X1 [K10407]
KLC3 (100929070): kinesin light chain 3 isoform X1 [K10407]
100914278: LOW QUALITY PROTEIN: tubulin alpha chain [K07374]
100920490: tubulin alpha-1A chain [K07374]
100920562: tubulin alpha-8 chain [K07374]
100923223: tubulin alpha-1C chain-like [K07374]
TUBA1C (100923972): tubulin alpha-1C chain [K07374]
TUBA8 (100927621): tubulin alpha-8 chain isoform X1 [K07374]
100932522: tubulin alpha-1D chain isoform X2 [K07374]
100932786: tubulin alpha-4A chain [K07374]
105750812: LOW QUALITY PROTEIN: tubulin alpha-1A chain [K07374]
116420883: tubulin alpha-3 chain [K07374]
100913653: tubulin beta-2B chain [K07375]
TUBB (100918219): tubulin beta chain isoform X2 [K07375]
TUBB4B (100920771): tubulin beta-4B chain [K07375]
TUBB4A (100929714): tubulin beta-4A chain [K07375]
TUBB1 (100930400): tubulin beta-1 chain isoform X1 [K07375]
TUBB6 (100932679): tubulin beta-6 chain [K07375]
TUBB3 (100932736): tubulin beta-3 chain [K07375]
100934059: tubulin beta-2A chain [K07375]
TP53 (100922473): cellular tumor antigen p53 isoform X1 [K04451]
DUSP1 (100923908): dual specificity protein phosphatase 1 [K21278; EC 3.1.3.16, 3.1.3.48]
NFE2L2 (100915496): nuclear factor erythroid 2-related factor 2 isoform X2 [K05638]
TXN2 (100924684): thioredoxin, mitochondrial [K03671]
DAXX (100913341): death domain-associated protein 6 isoform X6 [K02308]
MAP3K5 (100917439): mitogen-activated protein kinase kinase kinase 5 [K04426; EC 2.7.11.25]
MAPK9 (100924267): mitogen-activated protein kinase 9 isoform X1 [K04440; EC 2.7.11.24]
MAPK10 (100928480): mitogen-activated protein kinase 10 isoform X1 [K04440; EC 2.7.11.24]
MAPK8 (100930815): mitogen-activated protein kinase 8 isoform X1 [K04440; EC 2.7.11.24]
SOD1 (100920450): superoxide dismutase [Cu-Zn] [K04565; EC 1.15.1.1]
KEAP1 (100927230): kelch-like ECH-associated protein 1 [K10456]
